Tetrahydrofolate biosynthesis in Xenorhabdus cabanillasii

Class: Cofactor biosynthesis. Proteins placed by automatic annotation (unreviewed entries).

Sub-pathway: 2-amino-4-hydroxy-6-hydroxymethyl-7,8-dihydropteridine diphosphate from 7,8-dihydroneopterin triphosphate
Step 3 of 4: dihydroneopterin aldolase (EC 4.1.2.25); 7,8-dihydroneopterin epimerase (EC 5.1.99.8). Genes: BDD26_1639 (A0A3D9UBP5)
  7,8-dihydroneopterin = 6-hydroxymethyl-7,8-dihydropterin + glycolaldehyde [RHEA:10540]
  7,8-dihydroneopterin = 7,8-dihydromonapterin [RHEA:45328]

Sub-pathway: 7,8-dihydrofolate from 2-amino-4-hydroxy-6-hydroxymethyl-7,8-dihydropteridine diphosphate and 4-aminobenzoate
Step 1 of 2: dihydropteroate synthase (EC 2.5.1.15). Genes: BDD26_0390 (A0A3D9UM79)
  (7,8-dihydropterin-6-yl)methyl diphosphate + 4-aminobenzoate = 7,8-dihydropteroate + diphosphate [RHEA:19949]
Step 2 of 2: tetrahydrofolate synthase (EC 6.3.2.17); dihydrofolate synthase (EC 6.3.2.12). Genes: BDD26_2479 (A0A3D9UEG1)
  (6S)-5,6,7,8-tetrahydrofolyl-(gamma-L-Glu)(n) + L-glutamate + ATP = (6S)-5,6,7,8-tetrahydrofolyl-(gamma-L-Glu)(n+1) + ADP + phosphate + H(+) [RHEA:10580]
  7,8-dihydropteroate + L-glutamate + ATP = 7,8-dihydrofolate + ADP + phosphate + H(+) [RHEA:23584]
  10-formyltetrahydrofolyl-(gamma-L-Glu)(n) + L-glutamate + ATP = 10-formyltetrahydrofolyl-(gamma-L-Glu)(n+1) + ADP + phosphate + H(+) [RHEA:51904]
  (6R)-5,10-methylenetetrahydrofolyl-(gamma-L-Glu)(n) + L-glutamate + ATP = (6R)-5,10-methylenetetrahydrofolyl-(gamma-L-Glu)(n+1) + ADP + phosphate + H(+) [RHEA:51912]

Sub-pathway: 5,6,7,8-tetrahydrofolate from 7,8-dihydrofolate
Step 1 of 1: dihydrofolate reductase (EC 1.5.1.3). Genes: BDD26_1660 (A0A3D9UC35)
  (6S)-5,6,7,8-tetrahydrofolate + NADP(+) = 7,8-dihydrofolate + NADPH + H(+) [RHEA:15009]

Not placed at a step:
Other members. Genes: BDD26_2076 (A0A3D9UD52)
